One subsystem of KBase model GCF_000152265.2, a genome-scale metabolic model of Ferroplasma acidarmanus Fer1: 5 reactions and 6 genes.
The model file names no subsystems; reactions are grouped by the subsystem or pathway that their identifiers have in BiGG, VMH, KEGG or MetaCyc, so a group may be only a fragment of its pathway.

1. dTTP:alpha-D-glucose-1-phosphate thymidylyltransferase, EC 2.7.7.24
   Glucose-1-phosphate + TTP <=> PPi + dTDPglucose  (cytosol)
   Genes: FACI_RS02215 and FACI_RS09630

2. dTDPglucose 4,6-hydro-lyase, EC 4.2.1.46
   dTDPglucose => H2O + dTDP-4-oxo-6-deoxy-D-glucose  (cytosol)
   Genes: rfbB [FACI_RS09640]

3. dTDP-4-dehydro-6-deoxy-D-glucose 3,5-epimerase, EC 5.1.3.13
   dTDP-4-oxo-6-deoxy-D-glucose <=> dTDP-4-oxo-L-rhamnose  (cytosol)
   Genes: rfbC [FACI_RS09645]

4. dTDP-6-deoxy-L-mannose:NADP+ 4-oxidoreductase, EC 1.1.1.133
   NADP + dTDP-rhamnose <=> NADPH + H+ + dTDP-4-oxo-L-rhamnose  (cytosol)
   Genes: FACI_RS09635

5. ATP:D-glucose 6-phosphotransferase, EC 2.7.1.1, 2.7.1.2
   ATP + D-Glucose <=> ADP + H+ + D-glucose-6-phosphate  (cytosol)
   Genes: FACI_RS06315

Subsystem: Streptomycin biosynthesis